MapMan bin: Lipid metabolism > lipid A biosynthesis > 3-deoxy-D-manno-octulosonic acid (Kdo) transferase (KdtA)
Species: Trochodendron aralioides
Database: MapMan bin assignment (PLAZA 5.0)
Identifier: 5.6.6
Parent bin: Lipid metabolism > lipid A biosynthesis

Genes assigned to this bin (1):
- TAR633G1314
